Organism: Candidatus Methylomirabilis limnetica. Proteins placed by automatic annotation (unreviewed entries).

Other members. Genes: galT (CLG94_02710, A0A2T4TZU0)

Pathway: galactose metabolism (carbohydrate metabolism) in Candidatus Methylomirabilis limnetica.
